AGORA2 Lactobacillus sanfranciscensis TMW 1 1304: Purine synthesis
Organism: Lactobacillus sanfranciscensis TMW 1 1304
4 reactions and 3 genes.
Reactions are grouped by the subsystem they have in other AGORA2 strains.

- N6-(1,2-Dicarboxyethyl)-AMP <-> AMP + Fumarate in the cytoplasm. adenylsuccinate lyase (EC 4.3.2.2), encoded by LSA_RS02820.
- (S)-2-[5-Amino-1-(5-phospho-D-ribosyl)imidazole-4-carboxamido]succinate <-> 5-Amino-1-(5-Phospho-D-ribosyl)imidazole-4-carboxamide + Fumarate in the cytoplasm. adenylosuccinate lyase (EC 4.3.2.2), encoded by LSA_RS02820.
- 5-amino-1-(5-phospho-D-ribosyl)imidazole + ATP + Bicarbonate -> 5-amino-1-(5-phospho-D-ribosyl)imidazole-4-carboxylate + ADP + H+ + phosphate in the cytoplasm. Phosphoribosylaminoimidazole carboxylase (EC 4.1.1.21), encoded by LSA_RS05510 and unknown gene.
- ATP + Glycine + 5-Phospho-beta-D-ribosylamine -> ADP + N1-(5-Phospho-D-ribosyl)glycinamide + H+ + phosphate in the cytoplasm. phosphoribosylglycinamide synthetase (EC 6.3.4.13), encoded by LSA_RS02810.